DNAJC15: predicted functional interactions
Reactome functional interaction network. Organism: Homo sapiens.

- DNAJC15 has a predicted functional interaction (classifier score) with ATPAF1 (0.93), DNAJC19 (0.88), IPO7 (0.89), NDUFB10 (0.89), NDUFS1 (0.89), NDUFS6 (0.89), NDUFV1 (0.89), NDUFV2 (0.89), PAM16 (0.96), TIMM17A (0.90), TIMM17B (0.93), TIMM44 (0.90), YME1L1 (0.89).